Organism: Prosthecobacter vanneervenii. Proteins placed by automatic annotation (unreviewed entries).

Sub-pathway: UDP from UMP (UMPK route)
Step 1 of 1: UMP kinase (EC 2.7.4.22). Genes: pyrH (HNQ65_003299, A0A7W8DKX0)
  UMP + ATP = UDP + ADP [RHEA:24400]

Sub-pathway: CTP from UDP
Step 2 of 2: CTP synthase (glutamine hydrolyzing) (EC 6.3.4.2). Genes: pyrG (HNQ65_000374, A0A7W7Y7B9)
  UTP + L-glutamine + ATP + H2O = CTP + L-glutamate + ADP + phosphate + 2 H(+) [RHEA:26426]
  L-glutamine + H2O = L-glutamate + NH4(+) [RHEA:15889]
  UTP + NH4(+) + ATP = CTP + ADP + phosphate + 2 H(+) [RHEA:16597]

Pathway: CTP biosynthesis via de novo pathway (pyrimidine metabolism) in Prosthecobacter vanneervenii.
